Chlorocyclohexane and chlorobenzene degradation - Comamonas endophytica
KEGG pathway cenp00361
Organism: Comamonas endophytica (Prokaryotes > Bacteria > Betaproteobacteria > Comamonas)
Projected from a reference pathway through KEGG orthologs, so not all of it need apply to this organism.
Class: Metabolism > Xenobiotics biodegradation and metabolism

## Reactions
* Chloranil => Tetrachlorohydroquinone. Tetrachlorohydroquinone + NAD+ <=> Chloranil + NADH + H+ (R11585, EC 1.1.1.404). Catalysed by tetrachlorobenzoquinone reductase: M9799_09940, M9799_18545.
* 2,5-Dichloro-carboxymethylenebut-2-en-4-olide => 2,5-Dichloro-4-oxohex-2-enedioate. 2,5-Dichloro-carboxymethylenebut-2-en-4-olide + H2O <=> 2,5-Dichloro-4-oxohex-2-enedioate (R06835, EC 3.1.1.45). Catalysed by carboxymethylenebutenolidase: M9799_07395.
* cis-2-Chloro-4-carboxymethylenebut-2-en-1,4-olide => 2-Chloromaleylacetate. cis-2-Chloro-4-carboxymethylenebut-2-en-1,4-olide + H2O <=> 2-Chloromaleylacetate (R05511, EC 3.1.1.45). Catalysed by carboxymethylenebutenolidase: M9799_07395.
* trans-4-Carboxymethylenebut-2-en-4-olide => 2-Maleylacetate. trans-4-Carboxymethylenebut-2-en-4-olide + H2O <=> 2-Maleylacetate (R06838, EC 3.1.1.45). Catalysed by carboxymethylenebutenolidase: M9799_07395.
* cis-4-Carboxymethylenebut-2-en-4-olide => 2-Maleylacetate. cis-4-Carboxymethylenebut-2-en-4-olide + H2O <=> 2-Maleylacetate (R03893, EC 3.1.1.45). Catalysed by carboxymethylenebutenolidase: M9799_07395.
* 3-Chloro-cis,cis-muconate => Protoanemonin. 3-Chloro-cis,cis-muconate <=> Protoanemonin + Hydrochloric acid + CO2 (R05390, EC 5.5.1.1). Catalysed by muconate cycloisomerase: M9799_11915.
* Protoanemonin => cis-Acetylacrylate. Protoanemonin + H2O <=> cis-Acetylacrylate (R05510, EC 3.1.1.45). Catalysed by carboxymethylenebutenolidase: M9799_07395.
* 2,3,5-Trichlorodienelactone => 2,3,5-Trichloromaleylacetate. 2,3,5-Trichlorodienelactone + H2O <=> 2,3,5-Trichloromaleylacetate (R09136, EC 3.1.1.45). Catalysed by carboxymethylenebutenolidase: M9799_07395.
